# Solute transport > carrier-mediated transport > MPC pyruvate carrier complex > component MPC1

Organism: Elaeis guineensis
Source: MapMan bin assignment (PLAZA 5.0)

Genes assigned to this bin (2):
- p5.00_sc00004_p0258
- p5.00_sc00304_p0006

Identifier: 24.2.22.1
Parent bin: Solute transport > carrier-mediated transport > MPC pyruvate carrier complex
